Organism: Solanum tuberosum
Source: PotatoCyc table of 20230103 (computationally predicted pathway/genome database)

Steps:
1. protoheme + (2E,6E)-farnesyl diphosphate + H2O => ferroheme o + diphosphate (EC 2.5.1.141)
   enzyme: heme o biosynthesis, encoded by Soltu.DM.01G029530
2. ferroheme o + H2O + an oxidized electron carrier => ferroheme i + a reduced two electron carrier
   enzyme: enzyme, encoded by Soltu.DM.11G006390
3. ferroheme i + H2O + an oxidized electron carrier => hydroxyferroheme i + a reduced two electron carrier
   enzyme: enzyme, encoded by Soltu.DM.11G006390
4. hydroxyferroheme i => ferroheme a + H2O (spontaneous)

Genes (2): Soltu.DM.01G029530, Soltu.DM.11G006390

Pathway name: heme a biosynthesis

Identifier: PWY-7856
Pathway class: Heme Biosynthesis
Linked pathways: protoheme -> heme b biosynthesis II (oxygen-independent) -> heme b biosynthesis I (aerobic)
Evidence in the reference record: experimental
